D-alanine biosynthesis in Burkholderia pseudomallei 1026b

Class: Amino-acid biosynthesis. Proteins placed by automatic annotation (unreviewed entries).

Sub-pathway: D-alanine from L-alanine
Step 1 of 1: alanine racemase (EC 5.1.1.1). Genes: alr (BP1026B_I1217, A0A0H3HHJ3), BP1026B_II0785 (A0A0H3HT39)
  L-alanine = D-alanine [RHEA:20249]
